A KEGG organism pathway
Organism: Mameliella alba (Prokaryotes > Bacteria > Alphaproteobacteria > Mameliella)
Derived from the reference map by orthology, which does not show that the pathway is active here.

## Reaction sequence 1
1. L-Histidine => Urocanate. L-Histidine <=> Urocanate + Ammonia (R01168, EC 4.3.1.3). Catalysed by histidine ammonia-lyase: hutH (KU6B_55930).
2. Urocanate => 4-Imidazolone-5-propanoate. 4-Imidazolone-5-propanoate <=> Urocanate + H2O (R02914, EC 4.2.1.49). Catalysed by urocanate hydratase: hutU (KU6B_55910).
3. 4-Imidazolone-5-propanoate => N-Formimino-L-glutamate. 4-Imidazolone-5-propanoate + H2O <=> N-Formimino-L-glutamate (R02288, EC 3.5.2.7). Catalysed by imidazolonepropionase: hutI (KU6B_55940).
4. N-Formimino-L-glutamate => N-Formyl-L-glutamate. N-Formimino-L-glutamate + H2O <=> N-Formyl-L-glutamate + Ammonia (R02286, EC 3.5.3.13). Catalysed by formimidoylglutamate deiminase: hutF (KU6B_55950).
5. N-Formyl-L-glutamate => L-Glutamate. N-Formyl-L-glutamate + H2O <=> Formate + L-Glutamate (R00525, EC 3.5.1.68). Catalysed by N-formylglutamate deformylase: KU6B_55920.

## Reaction sequence 2 (genes listed for only part of it)
1. 5-Phospho-alpha-D-ribose 1-diphosphate <=> 1-(5-Phospho-D-ribosyl)-ATP. 1-(5-Phospho-D-ribosyl)-ATP + Diphosphate <=> ATP + 5-Phospho-alpha-D-ribose 1-diphosphate (R01071, EC 2.4.2.17). Catalysed by ATP phosphoribosyltransferase: hisG (KU6B_09560); ATP phosphoribosyltransferase regulatory subunit: KU6B_09550.
2. 1-(5-Phospho-D-ribosyl)-ATP => Phosphoribosyl-AMP. 1-(5-Phospho-D-ribosyl)-ATP + H2O <=> Phosphoribosyl-AMP + Diphosphate (R04035, EC 3.6.1.31). Catalysed by phosphoribosyl-ATP pyrophosphohydrolase: hisE (KU6B_17840).
3. Phosphoribosyl-AMP => 5-(5-Phospho-D-ribosylaminoformimino)-1-(5-phosphoribosyl)-imidazole-4-carboxamide. Phosphoribosyl-AMP + H2O <=> 5-(5-Phospho-D-ribosylaminoformimino)-1-(5-phosphoribosyl)-imidazole-4-carboxamide (R04037, EC 3.5.4.19). Catalysed by phosphoribosyl-AMP cyclohydrolase: hisI (KU6B_28410).
4. 5-(5-Phospho-D-ribosylaminoformimino)-1-(5-phosphoribosyl)-imidazole-4-carboxamide <=> N-(5'-Phospho-D-1'-ribulosylformimino)-5-amino-1-(5''-phospho-D-ribosyl)-4-imidazolecarboxamide (R04640, EC 5.3.1.16). Catalysed by phosphoribosylformimino-5-aminoimidazole carboxamide ribotide isomerase: hisA (KU6B_17880).
5. N-(5'-Phospho-D-1'-ribulosylformimino)-5-amino-1-(5''-phospho-D-ribosyl)-4-imidazolecarboxamide => D-erythro-1-(Imidazol-4-yl)glycerol 3-phosphate. N-(5'-Phospho-D-1'-ribulosylformimino)-5-amino-1-(5''-phospho-D-ribosyl)-4-imidazolecarboxamide + L-Glutamine <=> D-erythro-1-(Imidazol-4-yl)glycerol 3-phosphate + 1-(5'-Phosphoribosyl)-5-amino-4-imidazolecarboxamide + L-Glutamate (R04558, EC 4.3.2.10). Catalysed by imidazole glycerol-phosphate synthase subunit HisF: hisF (KU6B_17860); imidazole glycerol-phosphate synthase subunit HisH: hisH (KU6B_17910).
6. D-erythro-1-(Imidazol-4-yl)glycerol 3-phosphate => 3-(Imidazol-4-yl)-2-oxopropyl phosphate. D-erythro-1-(Imidazol-4-yl)glycerol 3-phosphate <=> 3-(Imidazol-4-yl)-2-oxopropyl phosphate + H2O (R03457, EC 4.2.1.19). Catalysed by imidazoleglycerol-phosphate dehydratase: hisB (KU6B_17920).
7. 3-(Imidazol-4-yl)-2-oxopropyl phosphate <=> L-Histidinol phosphate. L-Histidinol phosphate + 2-Oxoglutarate <=> 3-(Imidazol-4-yl)-2-oxopropyl phosphate + L-Glutamate (R03243, EC 2.6.1.9). Catalysed by histidinol-phosphate aminotransferase: hisC_1 (KU6B_00650), KU6B_15270, hisC_2 (KU6B_55810).
8. L-Histidinol phosphate => L-Histidinol. Reaction R03013. No gene is listed for this step.
9. L-Histidinol => L-Histidinal. L-Histidinol + NAD+ <=> L-Histidinal + NADH + H+ (R03012, EC 1.1.1.23). Catalysed by histidinol dehydrogenase: hisD1 (KU6B_38500).
10. L-Histidinal => L-Histidine. L-Histidinal + H2O + NAD+ <=> L-Histidine + NADH + H+ (R01163, EC 1.1.1.23). Catalysed by histidinol dehydrogenase: hisD1.

## Further reactions
L-Glutamate + L-Cysteine => gamma-L-Glutamyl-L-cysteine. ATP + L-Glutamate + L-Cysteine <=> ADP + Orthophosphate + gamma-L-Glutamyl-L-cysteine (R00894, EC 6.3.2.2). Catalysed by glutamate---cysteine ligase: gshA (KU6B_42830).
Imidazole-4-acetaldehyde => Imidazole-4-acetate. Imidazole-4-acetaldehyde + NAD+ + H2O <=> Imidazole-4-acetate + NADH + H+ (R04065, EC 1.2.1.3). Catalysed by aldehyde dehydrogenase (NAD+): KU6B_07590, KU6B_07600, KU6B_42700.

This pathway is Histidine metabolism - Mameliella alba.
KEGG pathway malu00340
Class: Metabolism > Amino acid metabolism

## Modules complete in this genome
Histidine degradation, histidine => N-formiminoglutamate => glutamate (M00045)
